MapMan bin: Protein homeostasis > ubiquitin-proteasome system > 26S proteasome > 20S core particle > alpha-type components > component alpha type-7
Species: Oryza sativa ssp. japonica
Database: MapMan bin assignment (PLAZA 5.0)
Identifier: 19.2.5.1.1.7
Parent bin: Protein homeostasis > ubiquitin-proteasome system > 26S proteasome > 20S core particle > alpha-type components

Genes assigned to this bin (2):
- LOC4339169 (proteasome subunit alpha type-3-like)
- LOC4327357 (proteasome subunit alpha type-3-like)
